L-leucine biosynthesis in Metarhizium brunneum

Class: Amino-acid biosynthesis. Proteins placed by automatic annotation (unreviewed entries).

Sub-pathway: L-leucine from 3-methyl-2-oxobutanoate
Step 2 of 4: 3-isopropylmalate dehydratase (EC 4.2.1.33). Genes: LEUA (G6M90_00g005520, A0A7D5YPH8)
  (2R,3S)-3-isopropylmalate = (2S)-2-isopropylmalate [RHEA:32287]
Step 3 of 4: 3-isopropylmalate dehydrogenase (EC 1.1.1.85). Genes: leu-1 (G6M90_00g018670, A0A7D5YYW5)
  (2R,3S)-3-isopropylmalate + NAD(+) = 4-methyl-2-oxopentanoate + CO2 + NADH [RHEA:32271]
